Protein biosynthesis > ribosome biogenesis > small ribosomal subunit (SSU) > SSU processome > pre-40S ribosomal subunit nuclear assembly > assembly factor (UTP11)
Cucumis sativus, MapMan bin assignment (MapMan store resource 536)

Identifier: 17.1.3.2.1.12
Parent bin: Protein biosynthesis > ribosome biogenesis > small ribosomal subunit (SSU) > SSU processome > pre-40S ribosomal subunit nuclear assembly

Genes assigned to this bin (2):
- csav3_2g009570
- csav3_7g024290
